Organism: Corvus moneduloides. Proteins placed by automatic annotation (unreviewed entries).

Sub-pathway: (S)-3-hydroxy-3-methylglutaryl-CoA from 3-isovaleryl-CoA
Step 1 of 3: isovaleryl-CoA dehydrogenase (EC 1.3.8.4); short-chain acyl-CoA dehydrogenase (EC 1.3.8.1). Genes: IVD (A0A8C3ED53)
  3-methylbutanoyl-CoA + oxidized [electron-transfer flavoprotein] + H(+) = 3-methylbut-2-enoyl-CoA + reduced [electron-transfer flavoprotein] [RHEA:12276]
  pentanoyl-CoA + oxidized [electron-transfer flavoprotein] + H(+) = (2E)-pentenoyl-CoA + reduced [electron-transfer flavoprotein] [RHEA:43456]
  butanoyl-CoA + oxidized [electron-transfer flavoprotein] + H(+) = (2E)-butenoyl-CoA + reduced [electron-transfer flavoprotein] [RHEA:24004]
  hexanoyl-CoA + oxidized [electron-transfer flavoprotein] + H(+) = (2E)-hexenoyl-CoA + reduced [electron-transfer flavoprotein] [RHEA:43464]
Step 2 of 3: methylcrotonoyl-CoA carboxylase (EC 6.4.1.4). Genes: LOC116447904 (A0A8C3DS90), MCCC2 (A0A8C3ER71)
  3-methylbut-2-enoyl-CoA + hydrogencarbonate + ATP = 3-methyl-(2E)-glutaconyl-CoA + ADP + phosphate + H(+) [RHEA:13589]

Pathway: L-leucine degradation (amino-acid degradation) in Corvus moneduloides.
